Methionine Metabolism in Cellulophaga algicola DSM 14237
Subsystem of EMBL GEMs Cellulophaga algicola DSM 14237, a genome-scale metabolic model of Cellulophaga algicola DSM 14237. It holds 18 reactions and 15 genes.
The model file names no subsystems; reactions are grouped by the subsystem or pathway that their identifiers have in BiGG, VMH, KEGG or MetaCyc, so a group may be only a fragment of its pathway.

reaction | equation | compartment | EC | gene rule | PMID
Adenosylhomocysteinase | S-Adenosyl-L-homocysteine + H2O <=> Adenosine + L-Homocysteine | cytosol | 3.3.1.1 | WP_013549890.1 | -
Cystathionine beta synthase | L-Homocysteine + L-Serine => L-Cystathionine + H2O | cytosol | 4.2.1.22 | WP_013552155.1 | -
Cystathionine g lyase | L-Cystathionine + H2O => 2-Oxobutanoate + L-Cysteine + Ammonium | cytosol | 4.4.1.1 | WP_013550007.1 | -
Metb1 | L-Cysteine + O Acetyl L homoserine => Acetate + L-Cystathionine + H+ | cytosol | 2.5.1.48 | WP_013550007.1 | -
O-succinylhomoserine lyase (L-cysteine) | L-Cysteine + O-Succinyl-L-homoserine => L-Cystathionine + H+ + Succinate | cytosol | 2.5.1.48 | WP_013550007.1 or WP_013550932.1 or (WP_013550007.1 and WP_013550934.1) | -
Methionine synthase | 5-Methyltetrahydrofolate + L-Homocysteine => H+ + L-Methionine + 5,6,7,8-Tetrahydrofolate | cytosol | 2.1.1.13 | WP_013549053.1 or WP_013550945.1 | -
Methionine adenosyltransferase | ATP + H2O + L-Methionine => S-Adenosyl-L-methionine + Phosphate + Diphosphate | cytosol | 2.5.1.6 | WP_013550931.1 | -
Methionine g lyase | H2O + L-Methionine => 2-Oxobutanoate + Ammonium + Methanethiol | cytosol | 4.4.1.11 | WP_013550934.1 | -
Methionine oxidation (spontaneous) | Hydrogen peroxide + L-Methionine => H2O + L-Methionine Sulfoxide | cytosol | - | none (spontaneous) | -
L-methionine-S-oxide reductase | L-Methionine Sulfoxide + Reduced thioredoxin => H2O + L-Methionine + Oxidized thioredoxin | cytosol | 1.8.4.14 | WP_013552228.1 or WP_013552229.1 or (WP_013550701.1 and WP_013552228.1) or (WP_013551766.1 and WP_013552228.1) | -
Methionine oxidation 2 (spontaneous) | Hydrogen peroxide + L-Methionine => H2O + L-methionine-R-sulfoxide | cytosol | - | none (spontaneous) | -
L-methionine-R-sulfoxide reductase | L-methionine-R-sulfoxide + Reduced thioredoxin => H2O + L-Methionine + Oxidized thioredoxin | cytosol | 1.8.4.14 | WP_013551617.1 or WP_013552229.1 or (WP_013550701.1 and WP_013552227.1) or (WP_013551766.1 and WP_013552227.1) | -
METS | 5-Methyltetrahydrofolate + L-Homocysteine => L-Methionine + 5,6,7,8-Tetrahydrofolate | cytosol | 2.1.1.13 | WP_013549053.1 or WP_013550945.1 | -
Homoserine O trans acetylase | Acetyl-CoA + L-Homoserine <=> Coenzyme A + O Acetyl L homoserine | cytosol | 2.3.1.31 | WP_013550932.1 | -
O acetylhomoserine  thiol  lyase | Hydrogen sulfide + O Acetyl L homoserine => Acetate + H+ + L-Homocysteine | cytosol | 2.5.1.49 | WP_013550007.1 or WP_013550932.1 | -
Homoserine O-succinyltransferase | L-Homoserine + Succinyl-CoA => Coenzyme A + O-Succinyl-L-homoserine | cytosol | 2.3.1.46 | - | -
O-succinylhomoserine lyase (H2S) | Hydrogen sulfide + O-Succinyl-L-homoserine => H+ + L-Homocysteine + Succinate | cytosol | 2.5.1.48 | WP_013550007.1 or WP_013550932.1 | -
O succinylhomoserine lyase  elimination   reversible | H2O + O-Succinyl-L-homoserine => 2-Oxobutanoate + H+ + Ammonium + Succinate | cytosol | 4.2.99.9 | WP_013550007.1 or WP_013552090.1 or (WP_013550007.1 and WP_013550934.1) | -

Genes: WP_013549890.1, WP_013550007.1, WP_013550932.1, WP_013552155.1, WP_013550931.1, WP_013550934.1, WP_013549053.1, WP_013550945.1, WP_013552228.1, WP_013552229.1, WP_013550701.1, WP_013551766.1, WP_013551617.1, WP_013552227.1, WP_013552090.1